superpathway of pyrimidine deoxyribonucleotides de novo biosynthesis (E. coli) in Saccharina japonica
Subsystem of 16bestgem Saccharina japonica, a genome-scale metabolic model of Saccharina japonica. It holds 10 reactions and 55 genes.

- CDP + a reduced thioredoxin => dCDP + an oxidized thioredoxin + H2O in the cytosol. CDPREDUCT-RXN, encoded by (SJ18284) or (SJ17039) or (SJ03698 and SJ16809 and SJ21121) or (SJ20794) or (SJ14458) or (SJ17066) or (SJ16809) or (SJ03698 and SJ21121) or (SJ21120 and SJ21121 and SJ20794 and SJ03698 and SJ16809 and SJ03697) or (SJ16900) or (SJ03697 and SJ21120).
- ATP + dCDP => ADP + dCTP in the cytosol. ATP:nucleoside-diphosphate phosphatransferase, encoded by (SJ13448 and SJ13449) or (SJ21705) or (SJ14895) or (SJ16893) or (SJ12499) or (SJ03698 and SJ16809 and SJ21121) or (SJ21816) or (SJ20794) or (SJ10125) or (SJ08159) or (SJ07124) or (SJ21099) or (SJ13448) or (SJ16809) or (SJ03697 and SJ21120) or (SJ03698 and SJ21121) or (SJ08159 and SJ21099) or (SJ21120 and SJ21121 and SJ20794 and SJ03698 and SJ16809 and SJ03697) or (SJ21816 and SJ16893) or (SJ01032) or (SJ13449) or (SJ07124 and SJ10125) or (SJ21967) or (SJ20076).
- CDP + a reduced NrdH glutaredoxin-like protein => dCDP + an oxidized NrdH glutaredoxin-like protein + H2O in the cytosol. RIBONUCLEOSIDE-DIP-REDUCTII-RXN, encoded by (SJ20794) or (SJ18284) or (SJ03697 and SJ21120) or (SJ14458) or (SJ03698 and SJ16809 and SJ21121).
- UDP + a reduced NrdH glutaredoxin-like protein => dUDP + an oxidized NrdH glutaredoxin-like protein + H2O in the cytosol. RXN0-722, encoded by (SJ20794) or (SJ18284) or (SJ03697 and SJ21120) or (SJ14458) or (SJ03698 and SJ16809 and SJ21121).
- ATP + dUDP => ADP + dUTP in the cytosol. ATP:nucleoside-diphosphate phosphatransferase, encoded by (SJ08159 and SJ21099) or (SJ14895) or (SJ03698 and SJ16809 and SJ21121) or (SJ12499) or (SJ21816 and SJ16893) or (SJ07124) or (SJ16893) or (SJ13448) or (SJ21705) or (SJ21099) or (SJ16809) or (SJ20794) or (SJ03698 and SJ21121) or (SJ08159) or (SJ10125) or (SJ21120 and SJ21121 and SJ20794 and SJ03698 and SJ16809 and SJ03697) or (SJ21816) or (SJ13448 and SJ13449) or (SJ01032) or (SJ03697 and SJ21120) or (SJ13449) or (SJ07124 and SJ10125) or (SJ21967) or (SJ20076).
- dUTP + H2O => H+ + dUMP + diphosphate in the cytosol. nucleoside-triphosphate diphosphatase, encoded by (SJ09958) or (SJ00357) or (SJ22529) or (SJ14362) or (SJ02729 and SJ02728) or (SJ12893) or (SJ16976) or (SJ19894) or (SJ00842) or (SJ20460) or (SJ02729) or (SJ08998) or (SJ16975) or (SJ06814) or (SJ08856) or (SJ04934) or (SJ02728) or (SJ09396) or (SJ19893) or (SJ07337) or (SJ12166) or (SJ21422) or (SJ13615).
- a 5,10-methylenetetrahydrofolate + dUMP => dTMP + a 7,8-dihydrofolate in the cytosol. 5,10-Methylenetetrahydrofolate:dUMP C-methyltransferase, encoded by (SJ20905 and SJ20906) or (SJ00320) or (SJ19413) or (SJ19601) or (SJ21357).
- ATP + dTMP => ADP + dTDP in the cytosol. ATP:dTMP phosphotransferase, encoded by (SJ02402) or (SJ01455).
- ATP + dTDP => dTTP + ADP in the cytosol. ATP:nucleoside-diphosphate phosphatransferase, encoded by (SJ20794) or (SJ21705) or (SJ14895) or (SJ07124) or (SJ21816 and SJ16893) or (SJ12499) or (SJ08159 and SJ21099) or (SJ03697 and SJ21120) or (SJ03698 and SJ21121) or (SJ10125) or (SJ03698 and SJ16809 and SJ21121) or (SJ21120 and SJ21121 and SJ20794 and SJ03698 and SJ16809 and SJ03697) or (SJ08159) or (SJ21816) or (SJ16809) or (SJ16893) or (SJ21099) or (SJ13448) or (SJ13448 and SJ13449) or (SJ01032) or (SJ13449) or (SJ07124 and SJ10125) or (SJ21967) or (SJ20076).
- UDP + a reduced thioredoxin => dUDP + an oxidized thioredoxin + H2O in the cytosol. UDPREDUCT-RXN, encoded by (SJ03698 and SJ21121) or (SJ16900) or (SJ16809) or (SJ18284) or (SJ14458) or (SJ17066) or (SJ20794) or (SJ03698 and SJ16809 and SJ21121) or (SJ03697 and SJ21120) or (SJ21120 and SJ21121 and SJ20794 and SJ03698 and SJ16809 and SJ03697) or (SJ17039).

Genes: SJ18284, SJ17039, SJ03698, SJ16809, SJ21121, SJ20794, SJ14458, SJ17066, SJ21120, SJ03697, SJ16900, SJ13448, SJ13449, SJ21705, SJ14895, SJ16893, SJ12499, SJ21816, SJ10125, SJ08159, SJ07124, SJ21099, SJ01032, SJ21967, SJ20076, SJ02402, SJ01455, SJ09958, SJ00357, SJ22529, SJ14362, SJ02729, SJ02728, SJ12893, SJ16976, SJ19894, SJ00842, SJ20460, SJ08998, SJ16975, SJ06814, SJ08856, SJ04934, SJ09396, SJ19893, SJ07337, SJ12166, SJ21422, SJ13615, SJ20905, SJ20906, SJ00320, SJ19413, SJ19601, SJ21357